Hydrogen sulfide biosynthesis in Sphingopyxis witflariensis

Class: Sulfur metabolism. Proteins placed by automatic annotation (unreviewed entries).

Sub-pathway: sulfite from sulfate
Step 1 of 3: sulfate adenylyltransferase (EC 2.7.7.4). Genes: cysD (CDQ91_02810, A0A246K7R4)
  sulfate + ATP + H(+) = adenosine 5'-phosphosulfate + diphosphate [RHEA:18133]
Step 1 of 3: sulfate adenylyltransferase (EC 2.7.7.4); adenylyl-sulfate kinase (EC 2.7.1.25). Genes: cysN (CDQ91_02805, A0A246K5T5)
  sulfate + ATP + H(+) = adenosine 5'-phosphosulfate + diphosphate [RHEA:18133]
  adenosine 5'-phosphosulfate + ATP = 3'-phosphoadenylyl sulfate + ADP + H(+) [RHEA:24152]
